EMBL GEMs Virgibacillus soli PL205: Folate Metabolism
Organism: Virgibacillus soli PL205
9 reactions and 10 genes.
The model file names no subsystems; reactions are grouped by the subsystem or pathway that their identifiers have in BiGG, VMH, KEGG or MetaCyc, so a group may be only a fragment of its pathway.

reaction | equation | compartment | EC | gene rule | PMID
AKP1: Alkaline phosphatase  Dihydroneopterin | 2-Amino-4-hydroxy-6-(erythro-1,2,3-trihydroxypropyl)dihydropteridine triphosphate + 3 H2O => Dihydroneopterin + 2 H+ + 3 Phosphate | cytosol | 3.1.3.1 | WP_057982922.1 or WP_057984575.1 | -
DHFOR2: Dihydrofolate reductase | 7,8-Dihydrofolate + NADP+ <=> NADPH + Folate | cytosol | - | WP_057988162.1 | -
GCALDD: Glycolaldehyde dehydrogenase | Glycolaldehyde + H2O + NAD+ => Glycolate + 2 H+ + NADH | cytosol | 1.2.1.21 | WP_057981748.1 or WP_057986283.1 | -
HPPK: 2-amino-4-hydroxy-6-hydroxymethyldihydropteridine diphosphokinase | ATP + 2 Amino 4 hydroxy 6 hydroxymethyl 7 8 dihydropteridine => AMP + H+ + 2 Amino 4 hydroxy 6 hydroxymethyl 7 8 dihydropteridine diphosphate | cytosol | - | WP_057987730.1 | -
FOLD3: Dihydropteroate synthase | 4-Aminobenzoate + 2 Amino 4 hydroxy 6 hydroxymethyl 7 8 dihydropteridine diphosphate => Dihydropteroate + Diphosphate | cytosol | 2.5.1.15 | WP_082881287.1 | -
MTHFD: Methylenetetrahydrofolate dehydrogenase (NADP) | 5,10-Methylenetetrahydrofolate + NADP+ <=> 5,10-Methenyltetrahydrofolate + NADPH | cytosol | 1.5.1.5 | WP_057983278.1 | -
MTHFC: Methenyltetrahydrofolate cyclohydrolase | H2O + 5,10-Methenyltetrahydrofolate <=> 10-Formyltetrahydrofolate + H+ | cytosol | 3.5.4.9 | WP_057983278.1 | -
FTHFD: Formyltetrahydrofolate deformylase | 10-Formyltetrahydrofolate + H2O => Formate + H+ + 5,6,7,8-Tetrahydrofolate | cytosol | 3.5.1.10 | WP_057988252.1 | -
MTHFR3: 5 10 methylenetetrahydrofolatereductase  NADPH | 2 H+ + 5,10-Methylenetetrahydrofolate + NADPH => 5-Methyltetrahydrofolate + NADP+ | cytosol | 1.5.1.20 | WP_057989364.1 | -